Phospholipid metabolism in Sphingomonas ginsenosidimutans

Class: Lipid metabolism. Proteins placed by automatic annotation (unreviewed entries).

Member: acyl phosphate:glycerol-3-phosphate acyltransferase (EC 2.3.1.275). Genes: plsY (COA17_15560, A0A2A4HV62)
  an acyl phosphate + sn-glycerol 3-phosphate = a 1-acyl-sn-glycero-3-phosphate + phosphate [RHEA:34075]
Member: phosphate acyltransferase (EC 2.3.1.274). Genes: plsX (COA17_09925, A0A2A4HZS3)
  a fatty acyl-[ACP] + phosphate = an acyl phosphate + holo-[ACP] [RHEA:42292]
